# Protein degradation > peptide tagging > Membrane-anchored-Ubiquitin (MUB)-anchor addition

Organism: Chondrus crispus
Source: MapMan bin assignment (Mercator4 X4, Ensembl Plants 39)

Protein degradation > peptide tagging > Membrane-anchored-Ubiquitin (MUB)-anchor addition > UBC-subclass-6 conjugation E2 protein (1):
CHC_T00004379001

Identifier: 19.4.5
Parent bin: Protein degradation > peptide tagging
Child terms with annotated genes: Protein degradation > peptide tagging > Membrane-anchored-Ubiquitin (MUB)-anchor addition > UBC-subclass-6 conjugation E2 protein (1)
